A KEGG organism pathway
Organism: Streptomyces fodineus (Prokaryotes > Bacteria > Actinomycetota > Streptomyces)
Derived from the reference map by orthology, which does not show that the pathway is active here.

[Reaction sequence 1]
1. 3-Phospho-D-glycerate => 3-Phosphonooxypyruvate. 3-Phospho-D-glycerate + NAD+ <=> 3-Phosphonooxypyruvate + NADH + H+ (R01513, EC 1.1.1.95). Catalysed by D-3-phosphoglycerate dehydrogenase / 2-oxoglutarate reductase: BFF78_13515.
2. 3-Phosphonooxypyruvate => O-Phospho-L-serine. O-Phospho-L-serine + 2-Oxoglutarate <=> 3-Phosphonooxypyruvate + L-Glutamate (R04173, EC 2.6.1.52). Catalysed by phosphoserine aminotransferase: BFF78_23675.
3. O-Phospho-L-serine => L-Serine. O-Phospho-L-serine + H2O <=> L-Serine + Orthophosphate (R00582, EC 3.1.3.3). Catalysed by phosphoserine phosphatase: BFF78_21415, BFF78_32360.

[Reaction sequence 2]
1. 5-Amino-6-(1-D-ribitylamino)uracil => 5-Amino-5-(4-hydroxybenzyl)-6-(D-ribitylimino)-5,6-dihydrouracil. 5-Amino-6-(1-D-ribitylamino)uracil + L-Tyrosine + S-Adenosyl-L-methionine <=> 5-Amino-5-(4-hydroxybenzyl)-6-(D-ribitylimino)-5,6-dihydrouracil + Iminoglycine + L-Methionine + 5'-Deoxyadenosine (R12161, EC 2.5.1.147). Catalysed by FO synthase: fbiC (BFF78_24080).
2. 5-Amino-5-(4-hydroxybenzyl)-6-(D-ribitylimino)-5,6-dihydrouracil => 7,8-Didemethyl-8-hydroxy-5-deazariboflavin. 5-Amino-5-(4-hydroxybenzyl)-6-(D-ribitylimino)-5,6-dihydrouracil + S-Adenosyl-L-methionine <=> 7,8-Didemethyl-8-hydroxy-5-deazariboflavin + Ammonia + L-Methionine + 5'-Deoxyadenosine (R12162, EC 4.3.1.32). Catalysed by FO synthase: fbiC.
3. New starting compound: (2S)-2-Phospholactate => (2S)-Lactyl-2-diphospho-5'-guanosine. (2S)-2-Phospholactate + GTP <=> (2S)-Lactyl-2-diphospho-5'-guanosine + Diphosphate (R09397, EC 2.7.7.68). Catalysed by 2-phospho-L-lactate/phosphoenolpyruvate guanylyltransferase: BFF78_13250.
4. (2S)-Lactyl-2-diphospho-5'-guanosine + 7,8-Didemethyl-8-hydroxy-5-deazariboflavin => Coenzyme F420-0. 7,8-Didemethyl-8-hydroxy-5-deazariboflavin + (2S)-Lactyl-2-diphospho-5'-guanosine <=> Coenzyme F420-0 + GMP (R09398, EC 2.7.8.28). Catalysed by LPPG:FO 2-phospho-L-lactate transferase: BFF78_25300.
5. Coenzyme F420-0 => Coenzyme F420-1. Coenzyme F420-0 + GTP + L-Glutamate <=> Coenzyme F420-1 + GDP + Orthophosphate (R09399, EC 6.3.2.31). Catalysed by dehydro coenzyme F420 reductase / coenzyme F420-0:L-glutamate ligase / coenzyme F420-1:gamma-L-glutamate ligase: BFF78_25295.
6. Coenzyme F420-1 => Coenzyme F420. Coenzyme F420-1 + GTP + L-Glutamate <=> Coenzyme F420 + GDP + Orthophosphate (R09400, EC 6.3.2.34). Catalysed by dehydro coenzyme F420 reductase / coenzyme F420-0:L-glutamate ligase / coenzyme F420-1:gamma-L-glutamate ligase: BFF78_25295.

[Reaction sequence 3 (genes listed for only part of it)]
1. D-Ribulose 5-phosphate + Formaldehyde => D-arabino-Hex-3-ulose 6-phosphate. Reaction R05338. No gene is listed for this step.
2. D-arabino-Hex-3-ulose 6-phosphate => D-Fructose 6-phosphate. Reaction R05339. No gene is listed for this step.
3. D-Fructose 6-phosphate => D-Fructose 1,6-bisphosphate. ATP + D-Fructose 6-phosphate <=> ADP + D-Fructose 1,6-bisphosphate (R00756, EC 2.7.1.11). Catalysed by ATP-dependent phosphofructokinase / diphosphate-dependent phosphofructokinase: BFF78_14020, BFF78_30580, BFF78_35555.
4. D-Fructose 1,6-bisphosphate <=> D-Glyceraldehyde 3-phosphate. D-Fructose 1,6-bisphosphate <=> Glycerone phosphate + D-Glyceraldehyde 3-phosphate (R01068, EC 4.1.2.13). Catalysed by fructose-bisphosphate aldolase, class II: BFF78_20065, BFF78_37040.

[Further reactions]
- Glycine => L-Serine. 5,10-Methylenetetrahydrofolate + Glycine + H2O <=> Tetrahydrofolate + L-Serine (R00945, EC 2.1.2.1). Catalysed by glycine hydroxymethyltransferase: BFF78_13745, BFF78_14295, BFF78_16770, BFF78_40640.
- 2-Phospho-D-glycerate <=> Phosphoenolpyruvate. 2-Phospho-D-glycerate <=> Phosphoenolpyruvate + H2O (R00658, EC 4.2.1.11). Catalysed by enolase 1/2/3: BFF78_24855.
- Phosphoenolpyruvate => Oxaloacetate. Orthophosphate + Oxaloacetate <=> H2O + Phosphoenolpyruvate + CO2 (R00345, EC 4.1.1.31). Catalysed by phosphoenolpyruvate carboxylase: BFF78_24675.
- Oxaloacetate => (S)-Malate. (S)-Malate + NAD+ <=> Oxaloacetate + NADH + H+ (R00342, EC 1.1.1.37). Catalysed by malate dehydrogenase: BFF78_16855.
- Acetate <=> Acetyl phosphate. ATP + Acetate <=> ADP + Acetyl phosphate (R00315, EC 2.7.2.1). Catalysed by acetate kinase: BFF78_14030.
- Acetyl phosphate <=> Acetyl-CoA. Acetyl-CoA + Orthophosphate <=> CoA + Acetyl phosphate (R00230, EC 2.3.1.8). Catalysed by phosphate acetyltransferase: BFF78_14025.
- Acetate <=> Acetyl-CoA. ATP + Acetate + CoA <=> AMP + Diphosphate + Acetyl-CoA (R00235, EC 6.2.1.1). Catalysed by acetyl-CoA synthetase: BFF78_10240, BFF78_19525.
- (2R)-O-Phospho-3-sulfolactate => (2R)-3-Sulfolactate. (2R)-O-Phospho-3-sulfolactate + H2O <=> (2R)-3-Sulfolactate + Orthophosphate (R05789, EC 3.1.3.71). Catalysed by 2-phosphosulfolactate phosphatase: BFF78_03260.
- (2R)-3-Sulfolactate => 3-Sulfopyruvate. (2R)-3-Sulfolactate + NAD+ <=> 3-Sulfopyruvate + NADH + H+ (R07136, EC 1.1.1.37). Catalysed by malate dehydrogenase: BFF78_16855.
- D-Fructose 1,6-bisphosphate => D-Fructose 6-phosphate. D-Fructose 1,6-bisphosphate + H2O <=> D-Fructose 6-phosphate + Orthophosphate (R00762, EC 3.1.3.11). Catalysed by fructose-1,6-bisphosphatase II: BFF78_15850.
- L-Serine => 5,10-Methylenetetrahydromethanopterin. L-Serine + 5,6,7,8-Tetrahydromethanopterin <=> 5,10-Methylenetetrahydromethanopterin + Glycine + H2O (R09099, EC 2.1.2.1). Catalysed by glycine hydroxymethyltransferase: BFF78_13745, BFF78_14295, BFF78_16770, BFF78_40640.
- 2-Phospho-D-glycerate <=> 3-Phospho-D-glycerate (R01518, EC 5.4.2.11). Catalysed by 2,3-bisphosphoglycerate-dependent phosphoglycerate mutase: BFF78_23100.
- Phosphoenolpyruvate => Enolpyruvoyl-2-diphospho-5'-guanosine. Phosphoenolpyruvate + GTP <=> Enolpyruvoyl-2-diphospho-5'-guanosine + Diphosphate (R12646, EC 2.7.7.105). Catalysed by 2-phospho-L-lactate/phosphoenolpyruvate guanylyltransferase: BFF78_13250.
- Enolpyruvoyl-2-diphospho-5'-guanosine + 7,8-Didemethyl-8-hydroxy-5-deazariboflavin => Dehydro coenzyme F420-0. Enolpyruvoyl-2-diphospho-5'-guanosine + 7,8-Didemethyl-8-hydroxy-5-deazariboflavin <=> GMP + Dehydro coenzyme F420-0 (R12648, EC 2.7.8.28). Catalysed by LPPG:FO 2-phospho-L-lactate transferase: BFF78_25300.
- Dehydro coenzyme F420-0 => Coenzyme F420-0. Coenzyme F420-0 + FMN <=> Dehydro coenzyme F420-0 + Reduced FMN (R12720, EC 1.3.8.17). Catalysed by dehydro coenzyme F420 reductase / coenzyme F420-0:L-glutamate ligase / coenzyme F420-1:gamma-L-glutamate ligase: BFF78_25295.
- Formate => CO2. Formate + NAD+ <=> H+ + CO2 + NADH (R00519, EC 1.17.1.9). Catalysed by formate dehydrogenase major subunit: BFF78_39840, BFF78_39845; formate dehydrogenase iron-sulfur subunit: BFF78_39855; formate dehydrogenase subunit gamma: BFF78_33075.
- Formaldehyde => Formate. Formaldehyde + NAD+ + H2O <=> Formate + NADH + H+ (R00604, EC 1.2.1.46). Catalysed by glutathione-independent formaldehyde dehydrogenase: BFF78_05405, BFF78_21180.
- S-(Hydroxymethyl)glutathione => S-Formylglutathione. S-(Hydroxymethyl)glutathione + NAD+ <=> S-Formylglutathione + NADH + H+ (R06983, EC 1.1.1.284). Catalysed by S-(hydroxymethyl)glutathione dehydrogenase / alcohol dehydrogenase: BFF78_29595, BFF78_32925.

The pathway described above: Methane metabolism - Streptomyces fodineus
KEGG pathway spun00680
Class: Metabolism > Energy metabolism

[Modules complete in this genome]
- Serine biosynthesis, glycerate-3P => serine (M00020)
